Pathway: Mannose type O-glycan biosynthesis - Cryptotermes secundus (drywood termite)
KEGG pathway csec00515
Organism: Cryptotermes secundus (drywood termite) (Eukaryotes > Animals > Insects > other Insecta)
The steps and any description are KEGG's general ones. This genome's genes are matched to them by orthology.
Class: Metabolism > Glycan biosynthesis and metabolism

Biosynthesis of mammalian O-mannosyl glycans is initiated by the transfer of mannose from mannose-P-Dol to serine or threonine residue, followed by extensions with N-acetylglucosamine (GlcNAc) and galactose (Gal) to generate core M1, M2 and M3 glycans. Core M1 and M2 glycans can then be further attached by fucose residues, sialic acid terminals and sulfatded glucuroinc acid terminals. Core M3 glycan is involved in the synthesis of alpha-dystroglycan, a heavily glycosylated protein found in muscle and brain tissues. Core M3 glycan contains a tandem repeat of ribitol 5-phosphate (Rbo5P) and -alpha3-GlcA-beta3-Xyl- repeating structures. Defects of genes encoding core glycans and modified core M3 glycans are associated with various congenital diseases, such as muscular dystrophies caused by reduced O-mannosylation of alpha-dystroglycan in skeletal muscles.

## O-glycan biosynthesis, mannose type (core M3) (module M00872, partly present)
1) Dolichyl phosphate D-mannose + [Protein]-L-serine => (Man)1 (Ser/Thr)1. Dolichyl phosphate D-mannose + [Protein]-L-serine <=> Dolichyl phosphate + G13027 (R07620, EC 2.4.1.109). Catalysed by dolichyl-phosphate-mannose-protein mannosyltransferase: twisted (111861987), rt (111870428).
2) (Man)1 (Ser/Thr)1 => (GlcNAc)1 (Man)1 (Ser/Thr)1. UDP-N-acetyl-D-glucosamine + G13027 <=> UDP + G13087 (R11407, EC 2.4.1.312). Catalysed by protein O-mannose beta-1,4-N-acetylglucosaminyltransferase: 111873617.
3) (GlcNAc)1 (Man)1 (Ser/Thr)1 => O-mannose core M3. G13087 + UDP-N-acetyl-D-galactosamine <=> O-mannose core M3 + UDP (R12292, EC 2.4.1.313). Catalysed by beta-1,3-N-acetylgalactosaminyltransferase 2: 111869785.
4) O-mannose core M3 => Phospho-core M3. Reaction R12293. No gene is listed for this step.
5) New starting compound: CTP + D-Ribitol 5-phosphate => CDP-ribitol. CTP + D-Ribitol 5-phosphate <=> Diphosphate + CDP-ribitol (R02921, EC 2.7.7.40). Catalysed by D-ribitol-5-phosphate cytidylyltransferase: 111871225.
6) CDP-ribitol + Phospho-core M3 => (GalNAc)1 (GlcNAc)1 (Man)1 (Rib-ol)1 (P)2 (Ser/Thr)1. Phospho-core M3 + CDP-ribitol <=> G13093 + CMP (R12294, EC 2.7.8.-). Catalysed by fukutin: 111863267.
7) (GalNAc)1 (GlcNAc)1 (Man)1 (Rib-ol)1 (P)2 (Ser/Thr)1 => (GalNAc)1 (GlcNAc)1 (Man)1 (Rib-ol)2 (P)3 (Ser/Thr)1. G13093 + CDP-ribitol <=> G13094 + CMP (R12295, EC 2.7.8.-). Catalysed by fukutin-related protein: 111862216.
8) (GalNAc)1 (GlcNAc)1 (Man)1 (Rib-ol)2 (P)3 (Ser/Thr)1 => (GalNAc)1 (GlcNAc)1 (Man)1 (Rib-ol)2 (Xyl)1 (P)3 (Ser/Thr)1. UDP-D-xylose + G13094 <=> UDP + G13095 (R12244, EC 2.4.2.61). Catalysed by alpha-dystroglycan beta1,4-xylosyltransferase: 111867064.
9) (GalNAc)1 (GlcNAc)1 (Man)1 (Rib-ol)2 (Xyl)1 (P)3 (Ser/Thr)1 => (GalNAc)1 (GlcA)1 (GlcNAc)1 (Man)1 (Rib-ol)2 (Xyl)1 (P)3 (Ser/Thr)1. G13095 + UDP-D-glucuronate <=> G13096 + UDP (R12296, EC 2.4.1.-). Catalysed by beta-1,4-glucuronyltransferase 1: 111862738, 111872449, 111874854, 111874877.
10) (GalNAc)1 (GlcA)1 (GlcNAc)1 (Man)1 (Rib-ol)2 (Xyl)1 (P)3 (Ser/Thr)1 => (GalNAc)1 (GlcA)1 (GlcNAc)1 (Man)1 (Rib-ol)2 (Xyl)2 (P)3 (Ser/Thr)1. G13096 + UDP-D-xylose <=> G13097 + UDP (R12297, EC 2.4.2.-). Catalysed by glycosyltransferase-like protein LARGE: 111874195.
11) (GalNAc)1 (GlcA)1 (GlcNAc)1 (Man)1 (Rib-ol)2 (Xyl)2 (P)3 (Ser/Thr)1 => (GalNAc)1 (GlcA)2 (GlcNAc)1 (Man)1 (Rib-ol)2 (Xyl)2 (P)3 (Ser/Thr)1. G13097 + UDP-D-glucuronate <=> G13098 + UDP (R12298, EC 2.4.1.-). Catalysed by glycosyltransferase-like protein LARGE: 111874195.

## Further reactions
(Man)1 (Ser/Thr)1 => (GlcNAc)1 (Man)1 (Ser/Thr)1. UDP-N-acetyl-D-glucosamine + G13027 <=> UDP + G13026 (R07619, EC 2.4.1.-). Catalysed by beta-1,2-N-acetylglucosaminyltransferase: 111861716, 111869778, 111871939.
